Isoflavonoid biosynthesis - Populus nigra (Lombardy poplar)
KEGG pathway pnz00943
Organism: Populus nigra (Lombardy poplar) (Eukaryotes > Plants > Eudicots > Willow family)
Projected from a reference pathway through KEGG orthologs, so not all of it need apply to this organism.
Class: Metabolism > Biosynthesis of other secondary metabolites

Isoflavonoids are biologically active compounds, such as phytoestrogens, produced by pea family plants. While flavonoids (in the narrow sense) have the 2-phenylchromen-4-one backbone, isoflavonoids have the 3-phenylchromen-4-one backbone with no hydroxyl group substitution at position 2. Isoflavonoids are derived from the flavonoid biosynthesis pathway via liquiritigenin or naringenin.

Reactions:
Liquiritigenin => 7,4'-Dihydroxyflavone. Liquiritigenin + [Reduced NADPH---hemoprotein reductase] + Oxygen <=> 7,4'-Dihydroxyflavone + [Oxidized NADPH---hemoprotein reductase] + 2 H2O (R12277, EC 1.14.19.76). Catalysed by flavone synthase II: 133669480, 133669482, 133669583.
Naringenin => Apigenin. Naringenin + [Reduced NADPH---hemoprotein reductase] + Oxygen <=> Apigenin + [Oxidized NADPH---hemoprotein reductase] + 2 H2O (R12278, EC 1.14.19.76). Catalysed by flavone synthase II: 133669480, 133669482, 133669583.
